Riboflavin metabolism in Candidatus Francisella endociliophora
Subsystem of KBase model GCF_000764555.1, a genome-scale metabolic model of Candidatus Francisella endociliophora. It holds 9 reactions and 5 genes.
The model file names no subsystems; reactions are grouped by the subsystem or pathway that their identifiers have in BiGG, VMH, KEGG or MetaCyc, so a group may be only a fragment of its pathway.

- D-Ribulose5-phosphate → Formate + H+ + 3-4-dihydroxy-2-butanone4-phosphate in the cytosol. D-ribulose 5-phosphate formate-lyase (L-3,4-dihydroxybutan-2-one 4-phosphate-forming) (EC 4.1.99.12), encoded by QI37_RS06720. KEGG R07281.
- 4--1-D-Ribitylamino-5-aminouracil + 3-4-dihydroxy-2-butanone4-phosphate ⇌ 2 H2O + Phosphate + H+ + 6-7-Dimethyl-8--1-D-ribityllumazine in the cytosol. 5-amino-6-(D-ribitylamino)uracil butanedionetransferase (EC 2.5.1.78), encoded by QI37_RS06715. KEGG R04457.
- H+ + 2 6-7-Dimethyl-8--1-D-ribityllumazine → Riboflavin + 4--1-D-Ribitylamino-5-aminouracil in the cytosol. 6,7-Dimethyl-8-(1-D-ribityl)lumazine:6,7-dimethyl-8-(1-D-ribityl)lumazine 2,3-butanediyltransferase (EC 2.5.1.9), encoded by QI37_RS06725. KEGG R00066.
- ATP + Riboflavin ⇌ ADP + FMN + H+ in the cytosol. ATP:riboflavin 5'-phosphotransferase (EC 2.7.1.26), encoded by QI37_RS04320. KEGG R00549.
- ATP + FMN → PPi + FAD in the cytosol. ATP:FMN adenylyltransferase (EC 2.7.7.2), encoded by QI37_RS04320. KEGG R00161.
- 3 H2O + GTP → PPi + Formate + 3 H+ + 2,5-Diamino-6-(5'-phosphoribosylamino)-4-pyrimidineone in the cytosol. GTP 7,8-8,9-dihydrolase (diphosphate-forming) (EC 3.5.4.25), encoded by QI37_RS06720. KEGG R00425.
- H2O + H+ + 2,5-Diamino-6-(5'-phosphoribosylamino)-4-pyrimidineone → NH3 + 5-Amino-6--5-phosphoribosylaminouracil in the cytosol. 2,5-Diamino-6-hydroxy-4-(5-phosphoribosylamino)-pyrimidine 2-aminohydrolase (EC 3.5.4.26), encoded by QI37_RS06730. KEGG R03459.
- NADP + 5-Amino-6--5-phosphoribitylaminouracil ⇌ NADPH + H+ + 5-Amino-6--5-phosphoribosylaminouracil in the cytosol. 5-amino-6-(5-phosphoribitylamino)uracil:NADP+ 1'-oxidoreductase (EC 1.1.1.193), encoded by QI37_RS06730. KEGG R03458.
- H2O + 5-Amino-6--5-phosphoribitylaminouracil → Phosphate + 4--1-D-Ribitylamino-5-aminouracil in the cytosol. pyrimidine phosphatase (EC 3.1.3.-, 3.1.3.104), no gene assigned. KEGG R07280.

Genes: QI37_RS06720, QI37_RS04320, QI37_RS06715, QI37_RS06725, QI37_RS06730